Protoporphyrin-IX biosynthesis in Chryseobacterium populi

Class: Porphyrin-containing compound metabolism. Proteins placed by automatic annotation (unreviewed entries).

Sub-pathway: 5-aminolevulinate from L-glutamyl-tRNA(Glu)
Step 1 of 2: glutamyl-tRNA reductase (EC 1.2.1.70). Genes: hemA (PMI13_00418, J3CPL7)
  (S)-4-amino-5-oxopentanoate + tRNA(Glu) + NADP(+) = L-glutamyl-tRNA(Glu) + NADPH + H(+) [RHEA:12344]
Step 2 of 2: glutamate-1-semialdehyde 2,1-aminomutase (EC 5.4.3.8). Genes: hemL (PMI13_01517, J3CKU7)
  (S)-4-amino-5-oxopentanoate = 5-aminolevulinate [RHEA:14265]

Sub-pathway: coproporphyrinogen-III from 5-aminolevulinate
Step 1 of 4: porphobilinogen synthase (EC 4.2.1.24). Genes: PMI13_00830 (J2K448)
  2 5-aminolevulinate = porphobilinogen + 2 H2O + H(+) [RHEA:24064]
Step 4 of 4: uroporphyrinogen decarboxylase (EC 4.1.1.37). Genes: hemE (PMI13_00421, J3CP66)
  uroporphyrinogen III + 4 H(+) = coproporphyrinogen III + 4 CO2 [RHEA:19865]

Sub-pathway: protoporphyrinogen-IX from coproporphyrinogen-III (AdoMet route)
Step 1 of 1: coproporphyrinogen dehydrogenase (EC 1.3.98.3). Genes: PMI13_03640 (J2SST1)
  coproporphyrinogen III + 2 S-adenosyl-L-methionine = protoporphyrinogen IX + 2 5'-deoxyadenosine + 2 L-methionine + 2 CO2 [RHEA:15425]

Sub-pathway: protoporphyrin-IX from protoporphyrinogen-IX
Step 1 of 1. Genes: PMI13_02407 (J2T007)
  protoporphyrinogen IX + 3 A = protoporphyrin IX + 3 AH2 [RHEA:62000]
